MapMan bin: Protein biosynthesis > organelle machinery > plastidial ribosome > large ribosomal subunit proteome > component psRPL32
Species: Oryza alta
Database: MapMan bin assignment (PLAZA 5.0)
Identifier: 17.7.2.1.27
Parent bin: Protein biosynthesis > organelle machinery > plastidial ribosome > large ribosomal subunit proteome

Genes assigned to this bin (1):
- GWHGAZTO025491
